Pathway: Phenylalanine metabolism - Lysinibacillus fusiformis
KEGG pathway lfu00360
Organism: Lysinibacillus fusiformis (Prokaryotes > Bacteria > Bacilli > Lysinibacillus)
Projected from a reference pathway through KEGG orthologs, so not all of it need apply to this organism.
Class: Metabolism > Amino acid metabolism

[Reactions]
  2-(1,2-Epoxy-1,2-dihydrophenyl)acetyl-CoA <=> 2-Oxepin-2(3H)-ylideneacetyl-CoA (R09837, EC 5.3.3.18). Catalysed by 2-(1,2-epoxy-1,2-dihydrophenyl)acetyl-CoA isomerase: HR49_04295.
  3-Oxo-5,6-dehydrosuberyl-CoA => 5-Carboxy-2-pentenoyl-CoA. 3-Oxo-5,6-dehydrosuberyl-CoA + CoA <=> 5-Carboxy-2-pentenoyl-CoA + Acetyl-CoA (R09839, EC 2.3.1.223). Catalysed by 2-(1,2-epoxy-1,2-dihydrophenyl)acetyl-CoA isomerase: HR49_04295.
  (3S)-3-Hydroxyadipyl-CoA => 3-Oxoadipyl-CoA. (3S)-3-Hydroxyadipyl-CoA + NAD+ <=> 3-Oxoadipyl-CoA + NADH + H+ (R06941, EC 1.1.1.157). Catalysed by 3-hydroxybutyryl-CoA dehydrogenase: HR49_21160.
  Phenylpyruvate <=> L-Phenylalanine. L-Phenylalanine + 2-Oxoglutarate <=> Phenylpyruvate + L-Glutamate (R00694, EC 2.6.1.1, 2.6.1.9). Catalysed by aspartate aminotransferase: HR49_16075; histidinol-phosphate aminotransferase: HR49_16565.
  D-Phenylalanine <=> Phenylpyruvate. D-Phenylalanine + 2-Oxoglutarate <=> Phenylpyruvate + D-Glutamate (R01582, EC 2.6.1.21). Catalysed by D-alanine transaminase: HR49_06065.
  2-Phenylacetamide => Phenylacetic acid. 2-Phenylacetamide + H2O <=> Phenylacetic acid + Ammonia (R02540, EC 3.5.1.4). Catalysed by amidase: HR49_04900.
